Lysine degradation in unclassified Lachnoclostridium (metagenomic species pangenome msp_0705)
Subsystem of Gut microbiome atlas model msp_0705, a genome-scale metabolic model of unclassified Lachnoclostridium (metagenomic species pangenome msp_0705). It holds 3 reactions.
The model file names no subsystems; reactions are grouped by the subsystem or pathway that their identifiers have in BiGG, VMH, KEGG or MetaCyc, so a group may be only a fragment of its pathway.

reaction | equation | compartment | EC | gene rule | PMID
L-Lysine carboxy-lyase | L-Lysine + H+ => CO2 + Cadaverine | cytosol | 4.1.1.18 | - | -
L-3-Aminobutyryl-CoA ammonia-lyase | L-3-Aminobutyryl-CoA => NH3 + Crotonyl-CoA | cytosol | 4.3.1.14 | - | -
5,10-Methylenetetrahydrofolate:glycine hydroxymethyltransferase | Glycine + 4-Trimethylammoniobutanal <=> 3-Hydroxy-N6,N6,N6-trimethyl-L-lysine | cytosol | 2.1.2.1, 4.1.2.- | - | -